Methylglyoxal degradation in Upupa epops

Class: Secondary metabolite metabolism. Proteins placed by automatic annotation (unreviewed entries).

Sub-pathway: (R)-lactate from methylglyoxal
Step 1 of 2: lactoylglutathione lyase (EC 4.4.1.5). Genes: Glo1 (UPUEPO_R01279, A0A7K6B5J1)
  (R)-S-lactoylglutathione = methylglyoxal + glutathione [RHEA:19069]
